Lipids in Marinobacter excellens HL 55
Subsystem of EMBL GEMs Marinobacter excellens HL 55, a genome-scale metabolic model of Marinobacter excellens HL 55. It holds 5 reactions and 1 gene.
The model file names no subsystems; reactions are grouped by the subsystem or pathway that their identifiers have in BiGG, VMH, KEGG or MetaCyc, so a group may be only a fragment of its pathway.

reaction | equation | compartment | EC | gene rule | PMID
Acetyl CoA C acyltransferase  decanoyl CoA | Acetyl-CoA + Decanoyl CoA <-> 3-Oxododecanoyl-CoA + Coenzyme A | cytosol | 2.3.1.16 | - | -
Acetyl CoA C acyltransferase  dodecanoyl CoA | Acetyl-CoA + Dodecanoyl CoA n C120CoA <-> 3-Oxotetradecanoyl-CoA + Coenzyme A | cytosol | - | - | -
Acyl CoA dehydrogenase  2 methylbutnoyl CoA | O2 + 2 2-Methylbutanoyl-CoA -> 2 H2O + 2 Trans-2-Methylbut-2-enoyl-CoA | cytosol | 1.3.99.2 | WP_044386795.1 | -
Acyl CoA dehydrogenase  decanoyl CoA | Nicotinamide adenine dinucleotide + Decanoyl CoA <-> Trans-Dec-2-enoyl-CoA + H+ + Nicotinamide adenine dinucleotide - reduced | cytosol | 1.1.1, 1.3.99.3 | WP_044386795.1 | -
Acyl CoA dehydrogenase  dodecanoyl CoA | Nicotinamide adenine dinucleotide + Dodecanoyl CoA n C120CoA <-> H+ + Nicotinamide adenine dinucleotide - reduced + Trans Dodec 2 enoyl CoA | cytosol | - | WP_044386795.1 | -